(R)-pantothenate biosynthesis in Leptospira andrefontaineae

Class: Cofactor biosynthesis. Proteins placed by automatic annotation (unreviewed entries).

Sub-pathway: (R)-pantoate from 3-methyl-2-oxobutanoate
Step 1 of 2: 3-methyl-2-oxobutanoate hydroxymethyltransferase (EC 2.1.2.11). Genes: panB (EHO65_10825, A0A4R9H461)
  (6R)-5,10-methylene-5,6,7,8-tetrahydrofolate + 3-methyl-2-oxobutanoate + H2O = 2-dehydropantoate + (6S)-5,6,7,8-tetrahydrofolate [RHEA:11824]
Step 2 of 2: 2-dehydropantoate 2-reductase (EC 1.1.1.169). Genes: EHO65_11235 (A0A4R9H4I2)
  (R)-pantoate + NADP(+) = 2-dehydropantoate + NADPH + H(+) [RHEA:16233]

Sub-pathway: beta-alanine from L-aspartate
Step 1 of 1: aspartate 1-decarboxylase (EC 4.1.1.11). Genes: panD (EHO65_03240, A0A4R9HAU7)
  L-aspartate + H(+) = beta-alanine + CO2 [RHEA:19497]

Sub-pathway: (R)-pantothenate from (R)-pantoate and beta-alanine
Step 1 of 1: pantoate--beta-alanine ligase (AMP-forming) (EC 6.3.2.1). Genes: panC (EHO65_12325, A0A4R9H2G2)
  (R)-pantoate + beta-alanine + ATP = (R)-pantothenate + AMP + diphosphate + H(+) [RHEA:10912]
